Gut microbiome atlas model msp_1118: Terpenoid backbone biosynthesis
Organism: unclassified Lachnospiraceae (metagenomic species pangenome msp_1118)
14 reactions.
The model file names no subsystems; reactions are grouped by the subsystem or pathway that their identifiers have in BiGG, VMH, KEGG or MetaCyc, so a group may be only a fragment of its pathway.

1. (R)-Mevalonate:NAD+ oxidoreductase (CoA-acetylating), EC 1.1.1.88
   2 NAD + CoA + Mevalonic acid <=> 2 NADH + 2 H+ + HMG-CoA  (cytosol)

2. ATP:(R)-5-phosphomevalonate phosphotransferase, EC 2.7.4.2
   ATP + 5-phosphomevalonate <=> ADP + 5-diphosphomevalonate  (cytosol)

3. ATP:(R)-5-diphosphomevalonate carboxy-lyase (dehydrating), EC 4.1.1.33
   ATP + 5-diphosphomevalonate => ADP + Phosphate + CO2 + Isopentenyldiphosphate  (cytosol)

4. Isopentenyl-diphosphate delta3-delta2-isomerase, EC 5.3.3.2
   Isopentenyldiphosphate <=> DMAPP  (cytosol)

5. Dimethylallyl-diphosphate:isopentenyl-diphosphate, EC 2.5.1.1, 2.5.1.10, 2.5.1.29
   Isopentenyldiphosphate + DMAPP => PPi + Geranyldiphosphate  (cytosol)

6. Geranyl-diphosphate:isopentenyl-diphosphate geranyltrans-transferase, EC 2.5.1.1, 2.5.1.10, 2.5.1.29
   Isopentenyldiphosphate + Geranyldiphosphate => PPi + Farnesyldiphosphate  (cytosol)

7. trans,trans-Farnesyl-diphosphate:isopentenyl-diphosphate, EC 2.5.1.29
   Isopentenyldiphosphate + Farnesyldiphosphate => PPi + Geranylgeranyl diphosphate  (cytosol)

8. Hexaprenyl-pyrophosphate-synthase, EC 2.5.1.83
   3 Isopentenyldiphosphate + Farnesyldiphosphate => 3 PPi + all-trans-Hexaprenyl diphosphate  (cytosol)

9. CTP: 2-C-Methyl-D-erythritol 4-phosphate cytidylyltransferase, EC 2.7.7.60
   CTP + 2-C-methyl-D-erythritol4-phosphate <=> PPi + 4--cytidine5-diphospho-2-C-methyl-D-erythritol  (cytosol)

10. ATP: 4-(Cytidine 5'-diphospho)-2-C-methyl-D-erythritol, EC 2.7.1.148
   ATP + 4--cytidine5-diphospho-2-C-methyl-D-erythritol <=> ADP + 2-phospho-4--cytidine5-diphospho-2-C-methyl-D-erythritol  (cytosol)

11. 1-Deoxy-D-xylulose-5-phosphate isomeroreductase, EC 1.1.1.267
   NADP + 2-C-methyl-D-erythritol4-phosphate <=> NADPH + H+ + 1-deoxy-D-xylulose5-phosphate  (cytosol)

12. (E)-4-hydroxy-3-methylbut-2-en-1-yl-diphosphate:oxidized ferredoxinoxidoreductase (hydrating), EC 1.17.7.1
   2-C-methyl-D-erythritol2-4-cyclodiphosphate + 2 Reducedferredoxin <=> H2O + 1-Hydroxy-2-methyl-2-butenyl 4-diphosphate + 2 Oxidizedferredoxin  (cytosol)

13. isopentenyl-diphosphate:NAD(P)+ oxidoreductase, EC 1.17.1.2
   NADPH + H+ + 1-Hydroxy-2-methyl-2-butenyl 4-diphosphate => H2O + NADP + Isopentenyldiphosphate  (cytosol)

14. 1-hydroxy-2-methyl-2-(E)-butenyl 4-diphosphate reductase (dmpp), EC 1.17.1.2
   NADH + H+ + 1-Hydroxy-2-methyl-2-butenyl 4-diphosphate => H2O + NAD + DMAPP  (cytosol)